Fatty acid biosynthesis in Devosia insulae DS-56

Class: Lipid metabolism. Proteins placed by automatic annotation (unreviewed entries).

Member: enoyl-[acyl-carrier-protein] reductase (NADH) (EC 1.3.1.9). Genes: VW23_018605 (A0A1E5XQV2)
  a 2,3-saturated acyl-[ACP] + NAD(+) = a (2E)-enoyl-[ACP] + NADH + H(+) [RHEA:10240]
Member: beta-ketoacyl-[acyl-carrier-protein] synthase III (EC 2.3.1.180). Genes: fabH (VW23_004790, A0A1E5XIM1)
  malonyl-[ACP] + acetyl-CoA + H(+) = 3-oxobutanoyl-[ACP] + CO2 + CoA [RHEA:12080]
Member: 3-hydroxyacyl-[acyl-carrier-protein] dehydratase (EC 4.2.1.59). Genes: VW23_020390 (A0A1E5XPT5), VW23_011220 (A0A1E5XV87)
  a (3R)-hydroxyacyl-[ACP] = a (2E)-enoyl-[ACP] + H2O [RHEA:13097]
Member: 3-oxoacyl-[acyl-carrier-protein] reductase (EC 1.1.1.100). Genes: VW23_016790 (A0A1E5XRX5)
  a (3R)-hydroxyacyl-[ACP] + NADP(+) = a 3-oxoacyl-[ACP] + NADPH + H(+) [RHEA:17397]
Member: beta-ketoacyl-[acyl-carrier-protein] synthase I (EC 2.3.1.41); beta-ketoacyl-[acyl-carrier-protein] synthase II (EC 2.3.1.179). Genes: VW23_016935 (A0A1E5XRT4), VW23_016780 (A0A1E5XS04)
  a fatty acyl-[ACP] + malonyl-[ACP] + H(+) = a 3-oxoacyl-[ACP] + holo-[ACP] + CO2 [RHEA:22836]
  (9Z)-hexadecenoyl-[ACP] + malonyl-[ACP] + H(+) = 3-oxo-(11Z)-octadecenoyl-[ACP] + holo-[ACP] + CO2 [RHEA:55040]
Other members. Genes: VW23_017165 (A0A1E5XRP4), acpP (VW23_016785, A0A1E5XRX0)
